Organism: Candidatus Aminicenantes bacterium, genome GCA_020344415.1 (Other_Bacteria); 5 of 14 orthologous groups of one pathway present.

- GlnS, Glutamyl-tRNA synthetase (COG0008; EC 6.1.1.17): JSV96_00580 (UCC41686.1, 570 aa), JSV96_04020 (UCC40620.1, 475 aa), JSV96_16475 (UCC39368.1, 581 aa), JSV96_16480 (UCC41869.1, 496 aa)
  tRNA(Glu) + L-glutamate + ATP = L-glutamyl-tRNA(Glu) + AMP + diphosphate
- HemL, Glutamate-1-semialdehyde aminotransferase (COG0001; EC 5.4.3.8): JSV96_13155 (UCC38756.1, 463 aa)
  (S)-4-amino-5-oxopentanoate = 5-aminolevulinate
- HemE, Uroporphyrinogen-III decarboxylase (COG0407; EC 4.1.1.37): JSV96_01535 (UCC40165.1, 404 aa), JSV96_01830 (UCC40219.1, 428 aa), JSV96_02025 (UCC40256.1, 335 aa), JSV96_07710 (UCC41298.1, 385 aa), JSV96_09600 (UCC41643.1, 347 aa), JSV96_12165 (UCC38575.1, 329 aa)
  uroporphyrinogen III + 4 H(+) = coproporphyrinogen III + 4 CO2
- FldA, Protoporphyrinogen IX dehydrogenase (menaquionone) (COG0716; EC 1.3.5.3): JSV96_08290 (UCC41404.1, 163 aa), JSV96_12610 (UCC41830.1, 167 aa)
  protoporphyrinogen IX + 3 a quinone = protoporphyrin IX + 3 a quinol
- HemY, Protoporphyrinogen IX oxidase (COG1232; EC 1.3.3.4): JSV96_12685 (UCC38669.1, 470 aa), JSV96_17040 (UCC39464.1, 432 aa), JSV96_17180 (UCC39490.1, 432 aa)
  protoporphyrinogen IX + 3 O2 = protoporphyrin IX + 3 H2O2
Not found in this genome: HemA (COG0373), HemB (COG0113), HemC (COG0181), HemD (COG1587), HemF (COG0408), HemN (COG0635), HemJ (COG1981), HemH (COG0276), CysG2 (COG1648)

Pathway or system: Heme biosynthesis.
